# Polysaccharide Lyase family PL3_2

CAZy family.
Mechanism: b-elimination
3D Structure Status: parallel β-helix

Activities (name, then the residues and bonds around the reacting bond, then the reactant):
EC 4.2.2.2: pectate lyase aDGalpA 1,4 aDGalpA 1,4 aDGalpA 1,4 aDGalpA
Characterized enzymes:
pectate lyase (AN3337.2), EC 4.2.2.2 - Aspergillus nidulans FGSC A4; GenBank EAA63305.1; UniProt C8VHV4, Q5B7Z3
pectate lyase (AN8453.2), EC 4.2.2.2 - Aspergillus nidulans FGSC A4; GenBank EAA67075.1; UniProt C8VEG5, Q5ATC7
pectate lyase 1 (Pel1;BxPel1;Bx-Pel-1), EC 4.2.2.2 - Bursaphelenchus xylophilus; GenBank BAE48369.1; UniProt Q33CQ4
pectate lyase 3 (Pel3;BxPel3;Bx-PEL3), EC 4.2.2.2 - Bursaphelenchus xylophilus; GenBank AGI04333.1; UniProt M4VRF2
pectate lyase (PecCl1), EC 4.2.2.2 - Colletotrichum lindemuthianum 89A(2)2-3; GenBank AFR36913.1; UniProt J9R912
pectate lyase (Pl1), EC 4.2.2.2 - Fusarium oxysporum f. sp. lycopersici 42-87; GenBank AAC64368.1; UniProt O93877
pectate lyase (Mg-PEL1), EC 4.2.2.2 - Meloidogyne graminicola; GenBank AID59201.1; UniProt A0A0H3U5M6
pectate lyase 1 (Pel1; Pel-1; Mj-PEL-1), EC 4.2.2.2 - Meloidogyne javanica; GenBank AAL66022.1; UniProt Q8WR49
pectate lyase A (PelA), EC 4.2.2.2 - Nectria haematococca mpVI; GenBank AAA33338.1; UniProt Q04701
pectate lyase B (PelB), EC 4.2.2.2 - Nectria haematococca mpVI; GenBank AAA87383.1; UniProt Q00851
pectate lyase C (PelC), EC 4.2.2.2 - Nectria haematococca mpVI; GenBank AAA87382.1; UniProt Q00843
pectate lyase D (PelD), EC 4.2.2.2 - Nectria haematococca mpVI; GenBank AAC49420.1; UniProt Q00845
pectate lyase (VdPel1; VDAG_06155), EC 4.2.2.2 - Verticillium dahliae VdLs.17; GenBank EGY15301.1; UniProt G2X8L4